A KEGG organism pathway
Organism: Megalopta genalis (Eukaryotes > Animals > Insects > Hymenoptera)
The steps and any description are KEGG's general ones. This genome's genes are matched to them by orthology.

## Reactions
* Phenylpyruvate <=> L-Phenylalanine. L-Phenylalanine + 2-Oxoglutarate <=> Phenylpyruvate + L-Glutamate (R00694, EC 2.6.1.1, 2.6.1.5). Catalysed by tyrosine aminotransferase: Tat (117227924); aspartate aminotransferase, cytoplasmic: Got1 (117219728); aspartate aminotransferase, mitochondrial: Got2 (117224696).
* 3-(4-Hydroxyphenyl)pyruvate <=> L-Tyrosine. L-Tyrosine + 2-Oxoglutarate <=> 3-(4-Hydroxyphenyl)pyruvate + L-Glutamate (R00734, EC 2.6.1.1, 2.6.1.5). Catalysed by tyrosine aminotransferase: Tat; aspartate aminotransferase, cytoplasmic: Got1; aspartate aminotransferase, mitochondrial: Got2.
* L-Phenylalanine => L-Tyrosine. Tetrahydrobiopterin + L-Phenylalanine + Oxygen <=> Dihydrobiopterin + L-Tyrosine + H2O (R01795, EC 1.14.16.1). Catalysed by phenylalanine-4-hydroxylase: Hn (117221101).

Name of this pathway: Phenylalanine, tyrosine and tryptophan biosynthesis - Megalopta genalis
KEGG pathway mgen00400
Class: Metabolism > Amino acid metabolism
